Non-homologous end joining
Bos taurus pathway, WikiPathways WP438
This pathway was inferred from Homo sapiens pathway WP438.gpml (WP438_r137260) with a 100.0% conversion rate.
Classified as: DNA repair pathway; non-homologous end joining pathway of double-strand break repair

Non-homologous end joining (NHEJ) is a pathway that repairs double-strand breaks in DNA. NHEJ is referred to as "non-homologous" because the break ends are directly ligated without the need for a homologous template, in contrast to homologous recombination, which requires a homologous sequence to guide repair. NHEJ involves binding of the KU heterodimer to double-stranded DNA ends, recruitment of DNA-PKcs (MRX complex in yeast), processing of ends, and recruitment of the DNA ligase IV (LIG4)-XRCC4 complex, which brings about ligation.

NHEJ typically utilizes short homologous DNA sequences called microhomologies to guide repair. These microhomologies are often present in single-stranded overhangs on the ends of double-strand breaks. When the overhangs are perfectly compatible, NHEJ usually repairs the break accurately. Imprecise repair leading to loss of nucleotides can also occur, but is much more common when the overhangs are not compatible. Inappropriate NHEJ can lead to translocations and telomere fusion, hallmarks of tumor cells. NHEJ is evolutionarily conserved throughout all kingdoms of life and is the predominant double-strand break repair pathway in mammalian cells.

Adapted from Wikipedia, KEGG, and REPAIRtoire.

This pathway is part the CPTAC Assay Portal.


Genes and proteins (10): PRKDC, WRN, XRCC5, XRCC6, LIG4, XRCC4, NHEJ1, POLL, POLM, DCLRE1C

Diagram labels: Double-strand break; End binding; Auto-phosphorylation and end processing; Alt 1: Processing with Artemis; Alt 3: Processing with polymerase lambda; Alt 2: Processing with polymerase mu; Gap filling; Ligation
References:
- REPAIRtoire Nonhomologous end-joining REPAIRtoire. URL https://repairtoire.genesilico.pl/Pathway/8/
- KEGG https://www.genome.jp/dbget-bin/www_bget?pathway+hsa03450. KEGG Pathway hsa03450
- Wyman C et al. (2006) DNA double-strand break repair: all's well that ends well. Annu Rev Genet. PMID 16895466